A KEGG organism pathway
Organism: Algicella marina (Prokaryotes > Bacteria > Alphaproteobacteria > Algicella)
Derived from the reference map by orthology, which does not show that the pathway is active here.

Reactions:
* Homogentisate => 4-Maleylacetoacetate. Homogentisate + Oxygen <=> 4-Maleylacetoacetate (R02519, EC 1.13.11.5). Catalysed by homogentisate 1,2-dioxygenase: GO499_10145.
* 4-Fumarylacetoacetate => Fumarate + Acetoacetate. Acetoacetate + Fumarate <=> 4-Fumarylacetoacetate + H2O (R01364, EC 3.7.1.2). Catalysed by fumarylacetoacetate (FAA) hydrolase: GO499_10140.
* Acrylonitrile => Acrylamide. Acrylamide <=> Acrylonitrile + H2O (R05379, EC 4.2.1.84). Catalysed by nitrile hydratase subunit alpha: nthA (GO499_11415); nitrile hydratase subunit beta: nthB (GO499_11410).
* Acrylamide => Acrylic acid. Acrylic acid + Ammonia <=> Acrylamide + H2O (R05551, EC 3.5.1.4). Catalysed by amidase: GO499_03860.
* 3-Vinylcatechol => 2-Hydroxy-6-oxoocta-2,4,7-trienoate. 3-Vinylcatechol + Oxygen <=> 2-Hydroxy-6-oxoocta-2,4,7-trienoate (R05404, EC 1.13.11.2). Catalysed by catechol 2,3-dioxygenase: GO499_18230.
* Phenylacetonitrile => 2-Phenylacetamide. Phenylacetonitrile + H2O <=> 2-Phenylacetamide (R07854, EC 4.2.1.84). Catalysed by nitrile hydratase subunit alpha: nthA; nitrile hydratase subunit beta: nthB.
* 2-Phenylacetamide => Phenylacetic acid. 2-Phenylacetamide + H2O <=> Phenylacetic acid + Ammonia (R02540, EC 3.5.1.4). Catalysed by amidase: GO499_03860.
* Phenylacetonitrile => Phenylacetic acid. Phenylacetonitrile + 2 H2O <=> Phenylacetic acid + Ammonia (R07855, EC 3.5.5.1). Catalysed by nitrilase: GO499_03695.

The pathway described above: Styrene degradation - Algicella marina
KEGG pathway amaq00643
Class: Metabolism > Xenobiotics biodegradation and metabolism
